Organism: Mus musculus (translated from human by orthology)

Regulation collected from pathway and interaction resources:
Signalling regulators without a cited paper, each acts on [this gene product]: Bmpr1b, Tgfbr1 [PhosphoPoint]
Binding partners, no direction known: Nudcd2 [HINT, IntAct, Lit-BM-17; PMID 33961781, 25036637]

Target: Fbxo24
Identifier: Q9D417
Protein name: F-box only protein 24